Methionine Metabolism in Acinetobacter parvus DSM 16617 CIP 108168
Subsystem of EMBL GEMs Acinetobacter parvus DSM 16617 CIP 108168, a genome-scale metabolic model of Acinetobacter parvus DSM 16617 CIP 108168. It holds 16 reactions and 14 genes.
The model file names no subsystems; reactions are grouped by the subsystem or pathway that their identifiers have in BiGG, VMH, KEGG or MetaCyc, so a group may be only a fragment of its pathway.

reaction | equation | compartment | EC | gene rule | PMID
Homoserine O trans acetylase | Acetyl-CoA + L-Homoserine <=> CoA + O Acetyl L homoserine | cytosol | 2.3.1.31 | metX [WP_004683221_1] and metW [WP_004683224_1] | -
O acetylhomoserine  thiol  lyase | Hydrogen sulfide + O Acetyl L homoserine => Acetate + H+ + L-Homocysteine | cytosol | 2.5.1.49 | ACFPRF_RS06010 [WP_004683455_1] | -
Adenosylhomocysteinase | S-Adenosyl-L-homocysteine + H2O <=> Adenosine + L-Homocysteine | cytosol | 3.3.1.1 | ahcY [WP_004682627_1] | -
Homocysteine Methyltransferase | L-Homocysteine + S-Methyl-L-methionine => H+ + 2 L-Methionine | cytosol | 2.1.1.10 | - | -
Methionine adenosyltransferase | ATP + H2O + L-Methionine => S-Adenosyl-L-methionine + Phosphate + Diphosphate | cytosol | 2.5.1.6 | metK [WP_004677643_1] | -
Cytosine 5 methyltransferase | S-Adenosyl-L-methionine + Cytosine <=> S-Adenosyl-L-homocysteine + H+ + 5-Methylcytosine | cytosol | 2.1.1.37 | ACFPRF_RS01890 [WP_004682583_1] | -
S-adenosylhomocysteine nucleosidase | S-Adenosyl-L-homocysteine + H2O => Adenine + S-Ribosyl-L-homocysteine | cytosol | 3.2.2.9 | ACFPRF_RS07285 [WP_004680187_1] | -
Methionine g lyase | H2O + L-Methionine => 2-Oxobutanoate + Ammonium + Methanethiol | cytosol | 4.4.1.11 | ACFPRF_RS13930 [WP_004681980_1] | -
Methionine oxidation (spontaneous) | Hydrogen peroxide + L-Methionine => H2O + L-Methionine Sulfoxide | cytosol | - | none (spontaneous) | -
L-methionine-S-oxide reductase | L-Methionine Sulfoxide + Reduced thioredoxin => H2O + L-Methionine + Oxidized thioredoxin | cytosol | 1.8.4.14 | msrA [WP_004674608_1] or (msrA [WP_004674608_1] and trxA [WP_004675702_1]) or (msrA [WP_004674608_1] and trxC [WP_004681824_1]) | -
Methionine oxidation 2 (spontaneous) | Hydrogen peroxide + L-Methionine => H2O + L-methionine-R-sulfoxide | cytosol | - | none (spontaneous) | -
L-methionine-R-sulfoxide reductase | L-methionine-R-sulfoxide + Reduced thioredoxin => H2O + L-Methionine + Oxidized thioredoxin | cytosol | 1.8.4.14 | msrB [WP_004677726_1] or (trxA [WP_004675702_1] and msrB [WP_004677726_1]) or (msrB [WP_004677726_1] and trxC [WP_004681824_1]) | -
Methionine synthase | 5-Methyltetrahydrofolate + L-Homocysteine => H+ + L-Methionine + 5,6,7,8-Tetrahydrofolate | cytosol | 2.1.1.13 | metH [WP_004682718_1] | -
METS | 5-Methyltetrahydrofolate + L-Homocysteine => L-Methionine + 5,6,7,8-Tetrahydrofolate | cytosol | 2.1.1.13 | metH [WP_004682718_1] | -
Metb1 | L-Cysteine + O Acetyl L homoserine => Acetate + L-Cystathionine + H+ | cytosol | 2.5.1.48 | - | -
Cystathionine b-lyase | L-Cystathionine + H2O => L-Homocysteine + Ammonium + Pyruvate | cytosol | 4.4.1.8 | ACFPRF_RS05325 [WP_004683277_1] | -

Genes: ahcY, ACFPRF_RS07285, ACFPRF_RS06010, ACFPRF_RS05325, ACFPRF_RS01890, metX, metW, metK, ACFPRF_RS13930, metH, msrA, trxA, trxC, msrB